Purine nucleoside salvage in Paraflavitalea soli

Class: Purine metabolism. Proteins placed by automatic annotation (unreviewed entries).

Other members. Genes: D3H65_32115 (A0A3B7N0J7)
